CTP biosynthesis via de novo pathway in Pseudanabaena biceps PCC 7429

Class: Pyrimidine metabolism. Proteins placed by automatic annotation (unreviewed entries).

Sub-pathway: UDP from UMP (UMPK route)
Step 1 of 1: UMP kinase (EC 2.7.4.22). Genes: pyrH (Pse7429DRAFT_2183, L8N3A9)
  UMP + ATP = UDP + ADP [RHEA:24400]

Sub-pathway: CTP from UDP
Step 2 of 2: CTP synthase (glutamine hydrolyzing) (EC 6.3.4.2). Genes: pyrG (Pse7429DRAFT_3200, L8MVH4)
  UTP + L-glutamine + ATP + H2O = CTP + L-glutamate + ADP + phosphate + 2 H(+) [RHEA:26426]
  UTP + NH4(+) + ATP = CTP + ADP + phosphate + 2 H(+) [RHEA:16597]
  L-glutamine + H2O = L-glutamate + NH4(+) [RHEA:15889]
